Nitrate reduction (assimilation) in Aspergillus puulaauensis

Class: Nitrogen metabolism. Proteins placed by automatic annotation (unreviewed entries).

Member: nitrite reductase [NAD(P)H] (EC 1.7.1.4); nitrite reductase (NADH) (EC 1.7.1.15). Genes: APUU_50779A (A0A7R7XSK4)
  NH4(+) + 3 NAD(+) + 2 H2O = nitrite + 3 NADH + 5 H(+) [RHEA:24628]
  NH4(+) + 3 NADP(+) + 2 H2O = nitrite + 3 NADPH + 5 H(+) [RHEA:24632]
